Organism: Modestobacter caceresii. Proteins placed by automatic annotation (unreviewed entries).

Sub-pathway: (S)-tetrahydrodipicolinate from L-aspartate
Step 1 of 4: aspartate kinase (EC 2.7.2.4). Genes: IN07_08705 (A0A098Y9G3)
  L-aspartate + ATP = 4-phospho-L-aspartate + ADP [RHEA:23776]
Step 2 of 4: aspartate-semialdehyde dehydrogenase (EC 1.2.1.11). Genes: asd (IN07_08710, A0A098Y9Q3)
  L-aspartate 4-semialdehyde + phosphate + NADP(+) = 4-phospho-L-aspartate + NADPH + H(+) [RHEA:24284]
Step 3 of 4: 4-hydroxy-tetrahydrodipicolinate synthase (EC 4.3.3.7). Genes: dapA (IN07_05110, A0A098YBN1)
  L-aspartate 4-semialdehyde + pyruvate = (2S,4S)-4-hydroxy-2,3,4,5-tetrahydrodipicolinate + H2O + H(+) [RHEA:34171]
Step 4 of 4: 4-hydroxy-tetrahydrodipicolinate reductase (EC 1.17.1.8). Genes: dapB (IN07_14530, A0A098Y5Z7)
  (S)-2,3,4,5-tetrahydrodipicolinate + NAD(+) + H2O = (2S,4S)-4-hydroxy-2,3,4,5-tetrahydrodipicolinate + NADH + H(+) [RHEA:35323]
  (S)-2,3,4,5-tetrahydrodipicolinate + NADP(+) + H2O = (2S,4S)-4-hydroxy-2,3,4,5-tetrahydrodipicolinate + NADPH + H(+) [RHEA:35331]

Sub-pathway: LL-2,6-diaminopimelate from (S)-tetrahydrodipicolinate (succinylase route)
Step 1 of 3: 2,3,4,5-tetrahydropyridine-2,6-dicarboxylate N-succinyltransferase (EC 2.3.1.117). Genes: dapD (IN07_17225, A0A098Y4P4)
  (S)-2,3,4,5-tetrahydrodipicolinate + succinyl-CoA + H2O = (S)-2-succinylamino-6-oxoheptanedioate + CoA [RHEA:17325]

Sub-pathway: DL-2,6-diaminopimelate from LL-2,6-diaminopimelate
Step 1 of 1: diaminopimelate epimerase (EC 5.1.1.7). Genes: dapF (IN07_05330, A0A098YC04)
  (2S,6S)-2,6-diaminopimelate = meso-2,6-diaminopimelate [RHEA:15393]

Sub-pathway: L-lysine from DL-2,6-diaminopimelate
Step 1 of 1: diaminopimelate decarboxylase (EC 4.1.1.20). Genes: lysA (IN07_22130, A0A098Y175)
  meso-2,6-diaminopimelate + H(+) = L-lysine + CO2 [RHEA:15101]

Pathway: L-lysine biosynthesis via DAP pathway (amino-acid biosynthesis) in Modestobacter caceresii.
